EMBL GEMs Bacillus sporothermodurans B4102: Oxidative Phosphorylation
Organism: Bacillus sporothermodurans B4102
10 reactions and 15 genes.
The model file names no subsystems; reactions are grouped by the subsystem or pathway that their identifiers have in BiGG, VMH, KEGG or MetaCyc, so a group may be only a fragment of its pathway.

1. Glycerol-3-phosphate dehydrogenase (ubiquinone-8) (G3PD5)
   Glycerol 3-phosphate + Ubiquinone-8 → Dihydroxyacetone phosphate + Ubiquinol-8  (cytosol)
   Genes: WP_066233771.1

2. Glycerol-3-phosphate dehydrogenase (menaquinone-8) (G3PD6)
   Glycerol 3-phosphate + Menaquinone 8 → Dihydroxyacetone phosphate + Menaquinol 8  (cytosol)
   Genes: WP_066233771.1

3. Glycerol-3-phosphate dehydrogenase (demethylmenaquinone-8) (G3PD7), EC 1.1.99.5
   2-Demethylmenaquinone 8 + Glycerol 3-phosphate → 2-Demethylmenaquinol 8 + Dihydroxyacetone phosphate  (cytosol)
   Genes: WP_066233771.1

4. Glucose dehydrogenase (ubiquinone-8 as acceptor) (GLCDe)
   Ubiquinone-8 [cytosol] + D-Glucose [extracellular space] + H2O [extracellular space] → Ubiquinol-8 [cytosol] + D-Gluconate [extracellular space] + H+ [extracellular space]
   Genes: WP_066229340.1

5. Glucose dehydrogenase (ubiquinone-8 as acceptor) (periplasm) (GLCDpp)
   Ubiquinone-8 [cytosol] + D-Glucose [periplasm] + H2O [periplasm] → Ubiquinol-8 [cytosol] + D-Gluconate [periplasm] + H+ [periplasm]
   Genes: WP_066229340.1 or WP_084347700.1

6. NADH dehydrogenase (menaquinone-8 & 0 protons) (NADH10)
   H+ + Menaquinone 8 + Nicotinamide adenine dinucleotide - reduced → Menaquinol 8 + Nicotinamide adenine dinucleotide  (cytosol)
   Genes: WP_066233743.1

7. NADPH Quinone Reductase (Menaquinone-8) (NADPHQR3)
   H+ + Menaquinone 8 + Nicotinamide adenine dinucleotide phosphate - reduced → Menaquinol 8 + Nicotinamide adenine dinucleotide phosphate  (cytosol)
   Genes: WP_066233743.1

8. Nitrate reductase (Ubiquinol-8) (NO3R1)
   2 H+ [cytosol] + Nitrate [cytosol] + Ubiquinol-8 [cytosol] → H2O [cytosol] + Nitrite [cytosol] + Ubiquinone-8 [cytosol] + 2 H+ [extracellular space]

9. QRr
   H+ + Nicotinamide adenine dinucleotide phosphate - reduced + Ubiquinone → Nicotinamide adenine dinucleotide phosphate + Ubiquinol  (cytosol)
   Genes: WP_066229315.1

10. Thioredoxin reductase (NADPH) (TRDR), EC 1.8.1.9
   H+ + Nicotinamide adenine dinucleotide phosphate - reduced + Oxidized thioredoxin → Nicotinamide adenine dinucleotide phosphate + Reduced thioredoxin  (cytosol)
   Genes: B5V89_RS02035 or B5V89_RS07925 or WP_066229280.1 or trxB or B5V89_RS11335 or WP_066230747.1 or WP_066231073.1 or B5V89_RS17655 or (trxA and B5V89_RS17655) or (WP_066229280.1 and B5V89_RS17655) or (B5V89_RS09190 and B5V89_RS17655)